Organism: Citrullus lanatus subsp. vulgaris cv. Charleston Gray
Source: WatermelonCyc enzyme list, placed on PMN pathways by enzyme name (computationally predicted pathway/genome database)

Reaction steps:
1. ATP + L-methionine + H2O => S-adenosyl-L-methionine + phosphate + diphosphate (EC 2.5.1.6)
   enzyme: methionine adenosyltransferase, encoded by CLCG04G009340, CLCG04G009360, CLCG09G004630, CLCG10G011810
   follows step 4
2. S-adenosyl-L-methionine + a demethylated methyl acceptor => S-adenosyl-L-homocysteine + a methylated methyl acceptor + H+ (EC 2.1.1)
   no enzyme is linked to this step in the database
3. S-adenosyl-L-homocysteine + H2O => L-homocysteine + adenosine (EC 3.3.1.1)
   enzyme: adenosylhomocysteinase, encoded by CLCG06G007930, CLCG05G003090
4. 5-methyltetrahydropteroyl tri-L-glutamate + L-homocysteine => tetrahydropteroyl tri-L-glutamate + L-methionine (EC 2.1.1.14)
   enzyme: cobalamin-independent homocysteine transmethylase, encoded by CLCG03G014400, CLCG10G013630, CLCG10G015970

Genes (9): CLCG04G009340, CLCG04G009360, CLCG09G004630, CLCG10G011810, CLCG06G007930, CLCG05G003090, CLCG03G014400, CLCG10G013630, CLCG10G015970

This is the pathway S-adenosyl-L-methionine cycle II

Identifier: PWY-5041
Synonyms: activated methyl cycle; SAM cycle
Pathway class: S-adenosyl-L-methionine Biosynthesis
Evidence in the reference record: computational

Summary (from the reference record of this pathway):
About 20% of methionine is used as a building block of proteins, and the rest of the methionine pool is converted to S-adenosyl-L-methionine (SAM) which is a methyl donor used for many cellular transmethylation reactions. Utilization of the methyl group of SAM is coupled by recycling of the homocysteinyl moiety and regeneration of methionine via the S-adenosyl-L-methionine cycle II (SAM cycle), also known as the activated methyl cycle. Within the SAM cycle, upon donating the methyl group, SAM is converted to S-adenosyl-L-homocysteine (SAH). SAH is then hydrolyzed to homocysteine by SAH hydrolase. The SAH hydrolase reaction is reversible and the equilibrium favors the synthesis of SAH not the hydrolysis of SAH. Thus removal of the hydrolysis products, homocysteine and adenosine, is critical to continual the SAM cycle, which is achieved by metabolizing homocysteine to methione via methione synthase. SAM is then regenerated from methionine to finish the cycle. The pathway is believed to occur universally in many organisms and is located in the cytosol[PMID 15024005]. The SAM cycle was shown to operate in young tea leaves where caffeine biosynthesis also occurs. The methyl group donated by SAM and the adenosine released from SAH were both incorporated to caffeine [PMID 11418110]. The methyl group is used in the three N-methylation steps of caffeine biosynthesis, whereas adenosine is one of the sources of the purine ring of caffeine.
